Organism: Marchantia polymorpha
Source: MapMan bin assignment (MapMan store resource 538)

Genes assigned to this bin (1):
- mapoly0038s0027

MapMan bin: Chromatin organisation > DNA methylation > RNA-independent DNA methylation > DNA methyltransferase (MET)
Identifier: 12.5.2.2
Parent bin: Chromatin organisation > DNA methylation > RNA-independent DNA methylation
